Organism: Sus scrofa

Receptors in cell-cell communication lists:
CXCR4 (C-X-C chemokine receptor type 4): listed by ConnectomeDB2025; inferred from the human pair; PMID 38502733
GPR182: listed by ConnectomeDB2025; inferred from the human pair
NRP1: listed by ConnectomeDB2025; inferred from the human pair; PMID 38502733

Ligand: LOC100737180